Peptidoglycan recycling in Solimonas aquatica

Class: Cell wall biogenesis. Proteins placed by automatic annotation (unreviewed entries).

Member: anhydro-N-acetylmuramic acid kinase (EC 2.7.1.170). Genes: anmK (SAMN04488038_1059, A0A1H9EEX7)
  1,6-anhydro-N-acetyl-beta-muramate + ATP + H2O = N-acetyl-D-muramate 6-phosphate + ADP + H(+) [RHEA:24952]
Member: UDP-N-acetylmuramate L-alanyl-gamma-D-glutamyl-meso-2,6-diaminoheptanedioate ligase (EC 6.3.2.45). Genes: mpl (SAMN04488038_102172, A0A1H9BPI2)
  UDP-N-acetyl-alpha-D-muramate + L-alanyl-gamma-D-glutamyl-meso-2,6-diaminopimelate + ATP = UDP-N-acetyl-alpha-D-muramoyl-L-alanyl-gamma-D-glutamyl-meso-2,6-diaminopimelate + ADP + phosphate + H(+) [RHEA:29563]
Other members. Genes: nagZ (SAMN04488038_108129, A0A1H9HDG3)
